# Ampd2
Organism: Mus musculus (translated from human by orthology)
Identifier: Q9DBT5
Protein name: AMP deaminase 2

Regulation collected from pathway and interaction resources:
- Atr acts on Ampd2 [SPIKE; PMID 18077418]
- Signalling regulators without a cited paper, each acts on Ampd2: Atm [SPIKE]
- Myc (Myc proto-oncogene protein) induces transcription of Ampd2 [DoRothEA-A, ENCODE-proximal, HOCOMOCO, HTRI, HTRIdb, JASPAR, RegNetwork, TRED, DoRothEA confidence A; PMID 12695333]
- Binding partners, no direction known: Ampd2 [HINT, HuRI; PMID 36563792]; Ccndbp1 [InnateDB, IntAct; PMID 25416956, 31515488]